Organism: Maridesulfovibrio salexigens DSM 2638. Proteins placed by automatic annotation (unreviewed entries).

Sub-pathway: menaquinol from 1,4-dihydroxy-2-naphthoate
Step 2 of 2: demethylmenaquinone methyltransferase (EC 2.1.1.163). Genes: menG (Desal_0759, C6BZ01)
  a 2-demethylmenaquinol + S-adenosyl-L-methionine = a menaquinol + S-adenosyl-L-homocysteine + H(+) [RHEA:42640]

Not placed at a step:
Member: futalosine hydrolase (EC 3.2.2.26). Genes: mqnB (Desal_0762, C6BZ04)
  futalosine + H2O = dehypoxanthine futalosine + hypoxanthine [RHEA:25904]
Member: aminodeoxyfutalosine synthase (EC 2.5.1.120). Genes: mqnE (Desal_1216, C6C1B6)
  3-[(1-carboxyvinyl)-oxy]benzoate + S-adenosyl-L-methionine + H2O = 6-amino-6-deoxyfutalosine + hydrogencarbonate + L-methionine + H(+) [RHEA:33075]
Member: cyclic dehypoxanthinyl futalosine synthase (EC 1.21.98.1). Genes: mqnC (Desal_1215, C6C1B5)
  dehypoxanthine futalosine + S-adenosyl-L-methionine = cyclic dehypoxanthinylfutalosinate + 5'-deoxyadenosine + L-methionine + H(+) [RHEA:33083]
Member: 5,8-dihydroxy-2-naphthoate synthase (EC 4.1.99.29). Genes: mqnD (Desal_1217, C6C1B7)
  cyclic dehypoxanthinylfutalosinate = 1,4-dihydroxy-6-naphthoate + dihydroxyacetone [RHEA:33087]
Member: chorismate dehydratase (EC 4.2.1.151). Genes: mqnA (Desal_1214, C6C1B4)
  chorismate = 3-[(1-carboxyvinyl)-oxy]benzoate + H2O [RHEA:40051]

Pathway: menaquinone biosynthesis (quinol/quinone metabolism) in Maridesulfovibrio salexigens DSM 2638.
